MapMan bin: Enzyme classification > EC_6 ligases > EC_6.4 ligase forming carbon-carbon bond
Species: Avicennia marina
Database: MapMan bin assignment (PLAZA 5.0)
Identifier: 50.6.4
Parent bin: Enzyme classification > EC_6 ligases

Genes assigned to this bin (1):
- MSTRG.18255
